Organism: Lupinus albus
Source: MapMan bin assignment (PLAZA 5.0)

Genes assigned to this bin (4):
Lalb_Chr05g0214421, Lalb_Chr05g0217261, Lalb_Chr09g0326541, Lalb_Chr07g0195681

MapMan bin: Protein homeostasis > proteolysis > metallopeptidase activities > M10-class metalloprotease (Matrixin)
Identifier: 19.4.5.3
Parent bin: Protein homeostasis > proteolysis > metallopeptidase activities
